# Linoleic acid metabolism - Cyprinodon variegatus (sheepshead minnow)
KEGG pathway cvg00591
Organism: Cyprinodon variegatus (sheepshead minnow) (Eukaryotes > Animals > Fishes > other Teleostei)
Genes are placed on KEGG's reference pathway by orthology. The organism may not use every step.
Class: Metabolism > Lipid metabolism

Reactions
- Phosphatidylcholine => Linoleate. Phosphatidylcholine + H2O <=> 1-Acyl-sn-glycero-3-phosphocholine + Linoleate (R07064, EC 3.1.1.4). Catalysed by secretory phospholipase A2: 107081043, pla2g10 (107083037), 107085496, pla2g3 (107086070), 107086825, proca1 (107089928), 107091060, pla2g12a (107094624), 107097125, 107097128, pla2g1b (107097811); phospholipase B1, membrane-associated: 107080756, si:dkey-177p2.18 (107088471), plb1 (107096908); cytosolic phospholipase A2: pla2g4ab (107085950), 107102418; calcium-independent phospholipase A2: pla2g6 (107090080); HRAS-like suppressor 3: 107087109, 107090993, plaat1l (107096837), 107104943, 107104944, 107104996.
- Linoleate => 9(10)-EpOME. Linoleate + Oxygen + NADPH + H+ <=> 9(10)-EpOME + NADP+ + H2O (R07055, EC 1.14.14.1). Catalysed by cytochrome P450 family 2 subfamily J: 107095777, 107099581; cytochrome P450 family 3 subfamily A: 107089887.
- Linoleate => 12(13)-EpOME. Linoleate + Oxygen + NADPH + H+ <=> 12(13)-EpOME + NADP+ + H2O (R07056, EC 1.14.14.1). Catalysed by cytochrome P450 family 2 subfamily J: 107095777, 107099581; cytochrome P450 family 3 subfamily A: 107089887.

Compounds on the reference map, across all species
Phosphatidylcholine; Arachidonate; Linoleate; Dihomo-gamma-linolenate; Rumenic acid; (9Z,11E)-(13S)-13-Hydroperoxyoctadeca-9,11-dienoic acid; (6Z,9Z,12Z)-Octadecatrienoic acid; Crepenynate; (9Z,12Z)-(11S)-11-Hydroperoxyoctadeca-9,12-dienoic acid; (7S,8S)-DiHODE; 13(S)-HODE; 13-OxoODE; 9-OxoODE; 9(S)-HODE; 9(10)-EpOME; 12(13)-EpOME; 9(S)-HPODE; 9,10-DHOME; 12,13-DHOME; 8(R)-HPODE; 12,13-Epoxy-9-hydroxy-10-octadecenoate; 9,12,13-TriHOME; 9,10-Epoxy-13-hydroxy-11-octadecenoate; 9,10,13-TriHOME; 9,10-12,13-Diepoxyoctadecanoate; 9,10-Dihydroxy-12,13-epoxyoctadecanoate; (8E,10R,12Z)-10-Hydroperoxy-8,12-octadecadienoate; 5S,8R-DiHODE; (9Z,11E)-12-[(1E)-Hex-1-en-1-yloxy]dodeca-9,11-dienoic acid

Related pathways
- Arachidonic acid metabolism
